MapMan bin: Protein biosynthesis > mRNA quality control > NMD Nonsense-Mediated Decay > effector protein (SMG7)
Species: Ceratophyllum demersum
Database: MapMan bin assignment (PLAZA 5.0)
Identifier: 17.3.2.6
Parent bin: Protein biosynthesis > mRNA quality control > NMD Nonsense-Mediated Decay

Genes assigned to this bin (2):
- CDE12G0656
- CDE01G0707
